A KEGG organism pathway
Organism: Mycolicibacterium duvalii (Prokaryotes > Bacteria > Actinomycetota > Mycolicibacterium)
Projected from a reference pathway through KEGG orthologs, so not all of it need apply to this organism.
Only part of this genome's gene assignments is listed here.

Genes:
* MDUV_08850: membrane protein [K01551; EC 7.3.2.7, 7.3.-.-]
* secA2 (MDUV_13310): protein translocase subunit SecA 2 [K03070; EC 7.4.2.8]
* secA1_1 (MDUV_27760): protein translocase subunit SecA 1 [K03070; EC 7.4.2.8]
* secA1_2 (MDUV_29850): protein translocase subunit SecA 1 [K03070; EC 7.4.2.8]
* secE (MDUV_34730): protein translocase subunit SecE [K03073]
* secF (MDUV_17550): preprotein translocase subunit SecF [K03074]
* secG (MDUV_16580): putative protein-export membrane protein SecG [K03075]
* secY (MDUV_33820): protein translocase subunit SecY [K03076]
* lepB (MDUV_23360): signal peptidase I [K03100; EC 3.4.21.89]
* lspA (MDUV_15820): signal peptidase II [K03101; EC 3.4.23.36]
* ffh (MDUV_23490): signal recognition particle protein [K03106; EC 3.6.5.4]
* ftsY (MDUV_23530): signal recognition particle receptor FtsY [K03110]
* tatA (MDUV_10610): sec-independent protein translocase protein TatA [K03116]
* tatB (MDUV_02250): sec-independent protein translocase protein TatB [K03117]
* tatC (MDUV_10620): sec-independent protein translocase protein TatC [K03118]
* yajC (MDUV_17570): preprotein translocase subunit YajC [K03210]
* MDUV_42730: membrane protein insertase YidC [K03217]

The pathway described above: Protein export - Mycolicibacterium duvalii
KEGG pathway mdu03060
Class: Genetic Information Processing > Folding, sorting and degradation

The protein export is the active transport of proteins from the cytoplasm to the exterior of the cell, or to the periplasmic compartment in Gram-negative bacteria. The sec dependent pathway is the general protein export system that transports newly synthesized proteins into or across the cell membrane. The translocation channel is formed from a conserved trimeric membrane protein complex, called the Sec61/SecY complex. The twin-arginine translocation (Tat) pathway is another protein transport system that transports folded proteins in bacteria, archaea, and chloroplasts. Many Tat systems comprise three functionally different membrane proteins, TatA, TatB, and TatC, but TatA and TatE seem to have overlapping functions, with TatA having by far the more important role.
